Protein homeostasis > proteolysis > metallopeptidase activities > aminopeptidase activities
Actinidia chinensis, MapMan bin assignment (PLAZA 5.0)

Identifier: 19.4.5.6
Parent bin: Protein homeostasis > proteolysis > metallopeptidase activities
Child terms with annotated genes: Protein homeostasis > proteolysis > metallopeptidase activities > aminopeptidase activities > M24-class methionyl aminopeptidase (MAP1) (2); Protein homeostasis > proteolysis > metallopeptidase activities > aminopeptidase activities > M24-class methionyl aminopeptidase (MAP2) (1); Protein homeostasis > proteolysis > metallopeptidase activities > aminopeptidase activities > M17-class leucyl aminopeptidase (LAP) (4); Protein homeostasis > proteolysis > metallopeptidase activities > aminopeptidase activities > M18-class aspartyl aminopeptidase (DAP) (4); Protein homeostasis > proteolysis > metallopeptidase activities > aminopeptidase activities > M1-class neutral/aromatic-hydroxyl amino acid aminopeptidase (6); Protein homeostasis > proteolysis > metallopeptidase activities > aminopeptidase activities > M20-class IAA-amino acid hydrolase (9)

Protein homeostasis > proteolysis > metallopeptidase activities > aminopeptidase activities > M24-class methionyl aminopeptidase (MAP1) (2):
Actinidia16621, Actinidia36501

Protein homeostasis > proteolysis > metallopeptidase activities > aminopeptidase activities > M24-class methionyl aminopeptidase (MAP2) (1):
Actinidia29355

Protein homeostasis > proteolysis > metallopeptidase activities > aminopeptidase activities > M17-class leucyl aminopeptidase (LAP) (4):
- Actinidia23553
- Actinidia38674
- Actinidia04302
- Actinidia38321

Protein homeostasis > proteolysis > metallopeptidase activities > aminopeptidase activities > M18-class aspartyl aminopeptidase (DAP) (4):
Actinidia31102, Actinidia31101, Actinidia25594, Actinidia16186

Protein homeostasis > proteolysis > metallopeptidase activities > aminopeptidase activities > M1-class neutral/aromatic-hydroxyl amino acid aminopeptidase (6):
Actinidia32169, Actinidia25708, Actinidia14574, Actinidia01994, Actinidia03014, Actinidia29321

Protein homeostasis > proteolysis > metallopeptidase activities > aminopeptidase activities > M20-class IAA-amino acid hydrolase (9):
Actinidia02623, Actinidia05391, Actinidia15002, Actinidia32125, Actinidia39752, Actinidia34278, Actinidia21736, Actinidia03464, Actinidia29471
